A KEGG organism pathway
Organism: Paenibacillus tianjinensis (Prokaryotes > Bacteria > Bacilli > Paenibacillus)
Derived from the reference map by orthology, which does not show that the pathway is active here.

[Reaction sequence 1]
Step 1: Pyruvate + Thiamin diphosphate => 2-(alpha-Hydroxyethyl)thiamine diphosphate. Pyruvate + Thiamin diphosphate <=> 2-(alpha-Hydroxyethyl)thiamine diphosphate + CO2 (R00014, EC 1.2.4.1). Catalysed by pyruvate dehydrogenase E1 component subunit alpha: pdhA (JRJ22_14945); pyruvate dehydrogenase E1 component subunit beta: JRJ22_14940.
Step 2: 2-(alpha-Hydroxyethyl)thiamine diphosphate + Enzyme N6-(lipoyl)lysine <=> [Dihydrolipoyllysine-residue acetyltransferase] S-acetyldihydrolipoyllysine + Thiamin diphosphate (R03270, EC 1.2.4.1). Catalysed by pyruvate dehydrogenase E1 component subunit alpha: pdhA; pyruvate dehydrogenase E1 component subunit beta: JRJ22_14940.
Step 3: [Dihydrolipoyllysine-residue acetyltransferase] S-acetyldihydrolipoyllysine <=> Acetyl-CoA + Enzyme N6-(dihydrolipoyl)lysine. Acetyl-CoA + Enzyme N6-(dihydrolipoyl)lysine <=> CoA + [Dihydrolipoyllysine-residue acetyltransferase] S-acetyldihydrolipoyllysine (R02569, EC 2.3.1.12). Catalysed by pyruvate dehydrogenase E2 component (dihydrolipoyllysine-residue acetyltransferase): JRJ22_14935.
* Alternative to steps 1-3: Pyruvate => Acetyl-CoA. Pyruvate + CoA + NAD+ <=> Acetyl-CoA + CO2 + NADH + H+ (R00209, EC 1.2.1.104). Catalysed by pyruvate dehydrogenase E1 component subunit alpha: pdhA; pyruvate dehydrogenase E1 component subunit beta: JRJ22_14940; dihydrolipoyl dehydrogenase: lpdA (JRJ22_14930), lpdA (JRJ22_20240); pyruvate dehydrogenase E2 component (dihydrolipoyllysine-residue acetyltransferase): JRJ22_14935. Alternatively: 2 Reduced ferredoxin + Acetyl-CoA + CO2 + 2 H+ <=> 2 Oxidized ferredoxin + Pyruvate + CoA (R01196, EC 1.2.7.1). Catalysed by pyruvate ferredoxin oxidoreductase alpha subunit: JRJ22_12785, JRJ22_15785; pyruvate ferredoxin oxidoreductase gamma subunit: JRJ22_12780, JRJ22_15790.
Step 4: Enzyme N6-(dihydrolipoyl)lysine <=> Enzyme N6-(lipoyl)lysine. Enzyme N6-(dihydrolipoyl)lysine + NAD+ <=> Enzyme N6-(lipoyl)lysine + NADH + H+ (R07618, EC 1.8.1.4). Catalysed by dihydrolipoyl dehydrogenase: lpdA.

[Reaction sequence 2]
Step 1: Acetyl-CoA <=> Acetyl phosphate. Acetyl-CoA + Orthophosphate <=> CoA + Acetyl phosphate (R00230, EC 2.3.1.8). Catalysed by putative phosphotransacetylase: JRJ22_16305.
Step 2: Acetyl phosphate <=> Acetate. ATP + Acetate <=> ADP + Acetyl phosphate (R00315, EC 2.7.2.1). Catalysed by acetate kinase: JRJ22_17905.

[Reaction sequence 3]
Step 1: Phosphoenolpyruvate + CO2 => Oxaloacetate. Orthophosphate + Oxaloacetate <=> H2O + Phosphoenolpyruvate + CO2 (R00345, EC 4.1.1.31). Catalysed by phosphoenolpyruvate carboxylase: ppc (JRJ22_25890).
Step 2: Oxaloacetate <=> (S)-Malate. (S)-Malate + NAD+ <=> Oxaloacetate + NADH + H+ (R00342, EC 1.1.1.37). Catalysed by malate dehydrogenase: mdh (JRJ22_08895).

[Further reactions]
* Phosphoenolpyruvate => Pyruvate. ATP + Pyruvate <=> ADP + Phosphoenolpyruvate (R00200, EC 2.7.1.40). Catalysed by pyruvate kinase: pyk (JRJ22_08850), pyk (JRJ22_16050).
* Acetyl-CoA + Formate <=> Pyruvate. Acetyl-CoA + Formate <=> CoA + Pyruvate (R00212, EC 2.3.1.54). Catalysed by formate C-acetyltransferase: pflB (JRJ22_20575).
* Acetate <=> Acetyl adenylate. ATP + Acetate <=> Diphosphate + Acetyl adenylate (R00316, EC 6.2.1.1). Catalysed by acetyl-CoA synthetase: JRJ22_03205, acsA (JRJ22_10830).
* Acetyl adenylate <=> Acetyl-CoA. Acetyl adenylate + CoA <=> AMP + Acetyl-CoA (R00236, EC 6.2.1.1). Catalysed by acetyl-CoA synthetase: JRJ22_03205, acsA.
* Acetyl-CoA => (R)-2-Hydroxybutane-1,2,4-tricarboxylate. Acetyl-CoA + H2O + 2-Oxoglutarate <=> (R)-2-Hydroxybutane-1,2,4-tricarboxylate + CoA (R00271, EC 2.3.3.14). Catalysed by homocitrate synthase NifV: JRJ22_23555.
* (S)-Malate <=> Pyruvate. (S)-Malate + NAD+ <=> Pyruvate + CO2 + NADH + H+ (R00214, EC 1.1.1.38). Catalysed by malate dehydrogenase (oxaloacetate-decarboxylating): JRJ22_10325.
* Acetyl-CoA => Malonyl-CoA. ATP + Acetyl-CoA + HCO3- <=> ADP + Orthophosphate + Malonyl-CoA (R00742, EC 6.4.1.2). Catalysed by acetyl-CoA carboxylase, biotin carboxylase subunit: accC (JRJ22_20395); acetyl-CoA carboxylase carboxyl transferase subunit alpha: JRJ22_08845; acetyl-CoA carboxylase carboxyl transferase subunit beta: JRJ22_08840; acetyl-CoA carboxylase biotin carboxyl carrier protein: accB (JRJ22_20400).
* Acetyl-CoA => alpha-Isopropylmalate. alpha-Isopropylmalate + CoA <=> Acetyl-CoA + 3-Methyl-2-oxobutanoic acid + H2O (R01213, EC 2.3.3.13). Catalysed by 2-isopropylmalate synthase: JRJ22_04310, JRJ22_05700, JRJ22_09780.
* Phosphoenolpyruvate => Pyruvate. Nucleoside triphosphate + Pyruvate <=> NDP + Phosphoenolpyruvate (R02320, EC 2.7.1.40). Catalysed by pyruvate kinase: pyk.
* (S)-Malate <=> Fumarate. (S)-Malate <=> Fumarate + H2O (R01082, EC 4.2.1.2). Catalysed by fumarate hydratase, class I: JRJ22_08940.
* (S)-Malate <=> Oxaloacetate. (S)-Malate + FAD <=> Oxaloacetate + FADH2 (R01257, EC 1.1.5.4). Catalysed by malate dehydrogenase (quinone): mqo (JRJ22_28410).
* (S)-Lactate <=> Pyruvate. (S)-Lactate + NAD+ <=> Pyruvate + NADH + H+ (R00703, EC 1.1.1.27). Catalysed by L-lactate dehydrogenase: JRJ22_14590.
* Ethanol <=> Acetaldehyde. Ethanol + NADP+ <=> Acetaldehyde + NADPH + H+ (R00746, EC 1.1.1.2). Catalysed by alcohol dehydrogenase (NADP+): JRJ22_06430.
* Acetaldehyde <=> Acetyl-CoA. Acetaldehyde + CoA + NAD+ <=> Acetyl-CoA + NADH + H+ (R00228, EC 1.2.1.10). Catalysed by acetaldehyde dehydrogenase / alcohol dehydrogenase: adhE (JRJ22_20580).
* Acetaldehyde <=> Acetate. Acetaldehyde + NAD+ + H2O <=> Acetate + NADH + H+ (R00710, EC 1.2.1.3). Catalysed by aldehyde dehydrogenase (NAD+): JRJ22_27810.
* Ethanol <=> Acetaldehyde. Ethanol + NAD+ <=> Acetaldehyde + NADH + H+ (R00754, EC 1.1.1.1). Catalysed by S-(hydroxymethyl)glutathione dehydrogenase / alcohol dehydrogenase: JRJ22_14445; acetaldehyde dehydrogenase / alcohol dehydrogenase: adhE.
* (R)-S-Lactoylglutathione => (R)-Lactate. (R)-S-Lactoylglutathione + H2O <=> Glutathione + (R)-Lactate (R01736, EC 3.1.2.6). Catalysed by hydroxyacylglutathione hydrolase: JRJ22_25285.
* Methylglyoxal => Pyruvate. Methylglyoxal + NAD+ + H2O <=> Pyruvate + NADH + H+ (R00203, EC 1.2.1.22). Catalysed by lactaldehyde dehydrogenase / glycolaldehyde dehydrogenase: aldA (JRJ22_13125).
* Methylglyoxal <=> (S)-Lactaldehyde. (S)-Lactaldehyde + NADP+ <=> Methylglyoxal + NADPH + H+ (R02260, EC 1.1.1.283). Catalysed by methylglyoxal/glyoxal reductase: JRJ22_09550, JRJ22_23485, JRJ22_28080.
* (S)-Lactaldehyde => (S)-Lactate. (S)-Lactaldehyde + NAD+ + H2O <=> (S)-Lactate + NADH + H+ (R01446, EC 1.2.1.22). Catalysed by lactaldehyde dehydrogenase / glycolaldehyde dehydrogenase: aldA.
* (R)-S-Lactoylglutathione <=> Methylglyoxal. (R)-S-Lactoylglutathione <=> Glutathione + Methylglyoxal (R02530, EC 4.4.1.5). Catalysed by lactoylglutathione lyase: JRJ22_09050, JRJ22_18900, JRJ22_20710.

[Compounds on the reference map, across all species]
Pyruvate; Acetyl-CoA; Acetate; Oxaloacetate; Succinate; Formate; Thiamin diphosphate; Phosphoenolpyruvate; Malonyl-CoA; Acetaldehyde; Fumarate; (S)-Malate; (S)-Lactate; Acetyl phosphate; (R)-Lactate; Acetoacetyl-CoA; (S)-Lactaldehyde; Ethanol; Methylglyoxal; (R)-Lactaldehyde; (R)-2-Hydroxybutane-1,2,4-tricarboxylate; (R)-2-Ethylmalate; alpha-Isopropylmalate; Acetylenedicarboxylate; (R)-S-Lactoylglutathione; 2-Hydroxyethylenedicarboxylate; 2-(alpha-Hydroxyethyl)thiamine diphosphate; Acetyl adenylate; 2-Propylmalate; Enzyme N6-(lipoyl)lysine; Enzyme N6-(dihydrolipoyl)lysine; [Dihydrolipoyllysine-residue acetyltransferase] S-acetyldihydrolipoyllysine

The pathway described above: Pyruvate metabolism - Paenibacillus tianjinensis
KEGG pathway ptj00620
Class: Metabolism > Carbohydrate metabolism

[Modules complete in this genome]
* Phosphate acetyltransferase-acetate kinase pathway, acetyl-CoA => acetate (M00579)
* CAM (Crassulacean acid metabolism), dark (M00168)
* Pyruvate oxidation, pyruvate => acetyl-CoA (M00307)

[Related pathways]
* Glycolysis / Gluconeogenesis; Citrate cycle (TCA cycle); Fatty acid biosynthesis; Alanine, aspartate and glutamate metabolism; Glycine, serine and threonine metabolism; Valine, leucine and isoleucine biosynthesis; Lysine biosynthesis; Glyoxylate and dicarboxylate metabolism; Propanoate metabolism; Butanoate metabolism; Nicotinate and nicotinamide metabolism
